A KEGG organism pathway
Organism: Megalopta genalis (Eukaryotes > Animals > Insects > Hymenoptera)
Derived from the reference map by orthology, which does not show that the pathway is active here.

Interactions and regulation (reference wiring, genes placed by orthology)
- Hrs binds TSG101.
- Tnpo-SR binds Cpsf6.
- Cpsf6 binds Tnpo-SR.
- Ran binds emb.
- Cdk9 phosphorylates Nelf-A group (Nelf-A, NELF-B, TH1, Nelf-E) and spt4/117223473 [SUPT5H]/117226714 [SUPT5H].

Genes
- BicD (117227777): protein bicaudal D isoform X1 [K18739]
- Jasper (117229232): PC4 and SFRS1-interacting protein isoform X1 [K25057]
- 117220199: putative peptidyl-prolyl cis-trans isomerase dodo [K09578; EC 5.2.1.8]
- Snr1 (117217771): SWI/SNF-related matrix-associated actin-dependent regulator of chromatin subfamily B member 1 [K11648]
- Cpsf6 (117217528): cleavage and polyadenylation specificity factor subunit CG7185-like isoform X1 [K14398]
- Tnpo-SR (117220886): transportin-3 [K15436]
- 117220127: E3 SUMO-protein ligase RanBP2 isoform X1 [K12172; EC 2.3.2.-]
- 117229579: histone acetyltransferase p300 isoform X1 [K04498; EC 2.3.1.48]
- Gcn5 (117227548): histone acetyltransferase KAT2A isoform X1 [K06062; EC 2.3.1.48]
- Cdk9 (117218585): cyclin-dependent kinase 9 [K02211; EC 2.7.11.22, 2.7.11.23]
- 117226183: cyclin-T isoform X1 [K15188]
- Su(Tpl) (117219028): RNA polymerase II elongation factor Ell isoform X1 [K15183]
- ear (117223820): protein AF-9 [K15187]
- Nelf-A (117228833): negative elongation factor A-like [K15179]
- NELF-B (117223607): negative elongation factor B [K15180]
- TH1 (117228364): negative elongation factor D isoform X1 [K15181]
- Nelf-E (117221518): negative elongation factor E [K15182]
- spt4 (117218660): transcription elongation factor SPT4 [K15171]
- 117223473: transcription elongation factor SPT5-like [K15172]
- 117226714: transcription elongation factor SPT5-like [K15172]
- emb (117218535): exportin-1 [K14290]
- Ran (117229773): GTP-binding nuclear protein Ran [K07936]
- 117222962: furin-like protease 1 isoform X1 [K01349; EC 3.4.21.75]
- Hrs (117225923): hepatocyte growth factor-regulated tyrosine kinase substrate [K12182]
- TSG101 (117222568): tumor susceptibility gene 101 protein [K12183]
- ALiX (117226609): programmed cell death 6-interacting protein [K12200]
- Vps4 (117221816): vacuolar protein sorting-associated protein 4B [K12196]

The pathway described above: Viral life cycle - HIV-1 - Megalopta genalis
KEGG pathway mgen03250
Class: Genetic Information Processing > Information processing in viruses
